Organism: Novacetimonas maltaceti. Proteins placed by automatic annotation (unreviewed entries).

Member: starch synthase (EC 2.4.1.21). Genes: glgA1 (KMAL_02130, A0A2S3W676)
  [(1->4)-alpha-D-glucosyl](n) + ADP-alpha-D-glucose = [(1->4)-alpha-D-glucosyl](n+1) + ADP + H(+) [RHEA:18189]
Other members. Genes: glgB_2 (KMAL_04890, A0A2S3W509), glgB_1 (KMAL_02140, A0A2S3W619)

Pathway: glycogen biosynthesis (glycan biosynthesis) in Novacetimonas maltaceti.
